RNA biosynthesis > transcriptional regulation > transcription factor (LIM)
Lotus japonicus, MapMan bin assignment (MapMan store resource 543)

Identifier: 15.5.38
Parent bin: RNA biosynthesis > transcriptional regulation

Genes assigned to this bin (7):
- lotjagi4g1v0238400
- lotjagi6g1v0069600
- lotjagi1g1v0361800
- lotjagi3g1v0380400
- lotjagi5g1v0033800
- lotjagi1g1v0472900
- lotjagi5g1v0321800
